# Biosynthesis of unsaturated fatty acids - Drosophila grimshawi
KEGG pathway dgr01040
Organism: Drosophila grimshawi (Eukaryotes > Animals > Insects > Diptera)
The steps and any description are KEGG's general ones. This genome's genes are matched to them by orthology.
Class: Metabolism > Lipid metabolism

## beta-Oxidation, peroxisome, VLCFA (module M00861, complete in this genome)
(1) (6Z,9Z,12Z,15Z,18Z,21Z)-Tetracosahexaenoyl-CoA => (2E,6Z,9Z,12Z,15Z,18Z,21Z)-Tetracosaheptaenoyl-CoA. (6Z,9Z,12Z,15Z,18Z,21Z)-Tetracosahexaenoyl-CoA + Oxygen <=> (2E,6Z,9Z,12Z,15Z,18Z,21Z)-Tetracosaheptaenoyl-CoA + Hydrogen peroxide (R07934, EC 1.3.3.6). Catalysed by acyl-CoA oxidase: 6559236, 6559386, Acox57D-d (6559387), 6559975, ACOX1 (6560814), Acox3 (6561650), 6564606, 6566992.
(2) (2E,6Z,9Z,12Z,15Z,18Z,21Z)-Tetracosaheptaenoyl-CoA => (3R,6Z,9Z,12Z,15Z,18Z,21Z)-3-Hydroxytetracosahexaenoyl-CoA. (3R,6Z,9Z,12Z,15Z,18Z,21Z)-3-Hydroxytetracosahexaenoyl-CoA <=> (2E,6Z,9Z,12Z,15Z,18Z,21Z)-Tetracosaheptaenoyl-CoA + H2O (R07935, EC 4.2.1.119). Catalysed by (3R)-3-hydroxyacyl-CoA dehydrogenase / 3a,7a,12a-trihydroxy-5b-cholest-24-enoyl-CoA hydratase / enoyl-CoA hydratase 2: Mfe2 (6565453).
(3) (3R,6Z,9Z,12Z,15Z,18Z,21Z)-3-Hydroxytetracosahexaenoyl-CoA => (6Z,9Z,12Z,15Z,18Z,21Z)-3-Oxotetracosahexaenoyl-CoA. (3R,6Z,9Z,12Z,15Z,18Z,21Z)-3-Hydroxytetracosahexaenoyl-CoA + NAD+ <=> (6Z,9Z,12Z,15Z,18Z,21Z)-3-Oxotetracosahexaenoyl-CoA + NADH + H+ (R07936, EC 1.1.1.-). Catalysed by (3R)-3-hydroxyacyl-CoA dehydrogenase / 3a,7a,12a-trihydroxy-5b-cholest-24-enoyl-CoA hydratase / enoyl-CoA hydratase 2: Mfe2.
(4) (6Z,9Z,12Z,15Z,18Z,21Z)-3-Oxotetracosahexaenoyl-CoA => (4Z,7Z,10Z,13Z,16Z,19Z)-Docosahexaenoyl-CoA. (4Z,7Z,10Z,13Z,16Z,19Z)-Docosahexaenoyl-CoA + Acetyl-CoA <=> CoA + (6Z,9Z,12Z,15Z,18Z,21Z)-3-Oxotetracosahexaenoyl-CoA (R07937, EC 2.3.1.176). Catalysed by sterol carrier protein 2: ScpX (6562136), 6562137.
(5) New starting compound: (6Z,9Z,12Z,15Z,18Z)-Tetracosapentaenoyl-CoA => (2E,6Z,9Z,12Z,15Z,18Z)-Tetracosahexaenoyl-CoA. (6Z,9Z,12Z,15Z,18Z)-Tetracosapentaenoyl-CoA + Oxygen <=> (2E,6Z,9Z,12Z,15Z,18Z)-Tetracosahexaenoyl-CoA + Hydrogen peroxide (R07950, EC 1.3.3.6). Catalysed by acyl-CoA oxidase: 6559236, 6559386, Acox57D-d, 6559975, ACOX1, Acox3, 6564606, 6566992.
(6) (2E,6Z,9Z,12Z,15Z,18Z)-Tetracosahexaenoyl-CoA => (3R,6Z,9Z,12Z,15Z,18Z)-3-Hydroxytetracosapentaenoyl-CoA. (3R,6Z,9Z,12Z,15Z,18Z)-3-Hydroxytetracosapentaenoyl-CoA <=> (2E,6Z,9Z,12Z,15Z,18Z)-Tetracosahexaenoyl-CoA + H2O (R07951, EC 4.2.1.119). Catalysed by (3R)-3-hydroxyacyl-CoA dehydrogenase / 3a,7a,12a-trihydroxy-5b-cholest-24-enoyl-CoA hydratase / enoyl-CoA hydratase 2: Mfe2.
(7) (3R,6Z,9Z,12Z,15Z,18Z)-3-Hydroxytetracosapentaenoyl-CoA => (6Z,9Z,12Z,15Z,18Z)-3-Oxotetracosapentaenoyl-CoA. (3R,6Z,9Z,12Z,15Z,18Z)-3-Hydroxytetracosapentaenoyl-CoA + NAD+ <=> (6Z,9Z,12Z,15Z,18Z)-3-Oxotetracosapentaenoyl-CoA + NADH + H+ (R07952, EC 1.1.1.-). Catalysed by (3R)-3-hydroxyacyl-CoA dehydrogenase / 3a,7a,12a-trihydroxy-5b-cholest-24-enoyl-CoA hydratase / enoyl-CoA hydratase 2: Mfe2.
(8) (6Z,9Z,12Z,15Z,18Z)-3-Oxotetracosapentaenoyl-CoA => (4Z,7Z,10Z,13Z,16Z)-Docosapentaenoyl-CoA. (4Z,7Z,10Z,13Z,16Z)-Docosapentaenoyl-CoA + Acetyl-CoA <=> CoA + (6Z,9Z,12Z,15Z,18Z)-3-Oxotetracosapentaenoyl-CoA (R07953, EC 2.3.1.176). Catalysed by sterol carrier protein 2: ScpX, 6562137.

## Further reactions
- Palmitoyl-CoA => 3-Oxostearoyl-CoA + CO2 + CoA. Malonyl-CoA + Palmitoyl-CoA <=> 3-Oxostearoyl-CoA + CoA + CO2 (R07758, EC 2.3.1.199). Catalysed by elongation of very long chain fatty acids protein 6: Baldspot (6558556).
- 3-Oxostearoyl-CoA + NADPH + H+ => NADP+ + 3-Hydroxyoctadecanoyl-CoA. 3-Oxostearoyl-CoA + NADPH + H+ <=> 3-Hydroxyoctadecanoyl-CoA + NADP+ (R07759, EC 1.1.1.330). Catalysed by 17beta-estradiol 17-dehydrogenase / very-long-chain 3-oxoacyl-CoA reductase: spidey (6565541).
- 3-Hydroxyoctadecanoyl-CoA => (2E)-Octadecenoyl-CoA. 3-Hydroxyoctadecanoyl-CoA <=> (2E)-Octadecenoyl-CoA + H2O (R07760, EC 4.2.1.134). Catalysed by very-long-chain (3R)-3-hydroxyacyl-CoA dehydratase: Hacd2 (6562491), Hacd1 (6566942).
- NADPH + H+ + (2E)-Octadecenoyl-CoA => Stearoyl-CoA. (2E)-Octadecenoyl-CoA + NADPH + H+ <=> Stearoyl-CoA + NADP+ (R07761, EC 1.3.1.93). Catalysed by very-long-chain enoyl-CoA reductase: Sc2 (6558720).
- Stearoyl-CoA => Oleoyl-CoA. Stearoyl-CoA + 2 Ferrocytochrome b5 + Oxygen + 2 H+ <=> Oleoyl-CoA + 2 Ferricytochrome b5 + 2 H2O (R02222, EC 1.14.19.1). Catalysed by stearoyl-CoA desaturase (Delta-9 desaturase): 6563811, 6564004, 6564005, 6564006, 6567485, 6567487.
- Palmitoyl-CoA => Palmitoleoyl-CoA. Palmitoyl-CoA + 2 Ferrocytochrome b5 + Oxygen + 2 H+ <=> Palmitoleoyl-CoA + 2 Ferricytochrome b5 + 2 H2O (R12173, EC 1.14.19.1). Catalysed by stearoyl-CoA desaturase (Delta-9 desaturase): 6563811, 6564004, 6564005, 6564006, 6567485, 6567487.

## Other genes on the map
- 6557120: elongation of very long chain fatty acids protein 4 [K10249; EC 2.3.1.199]
- 6560812: elongation of very long chain fatty acids protein F [K10249; EC 2.3.1.199]
- 6563267: elongation of very long chain fatty acids protein AAEL008004 isoform X1 [K10250; EC 2.3.1.199]
- 6564124: elongation of very long chain fatty acids protein [K10250; EC 2.3.1.199]
- Elovl7 (6564125): elongation of very long chain fatty acids protein isoform X1 [K10250; EC 2.3.1.199]

## Modules complete in this genome
- Fatty acid elongation in endoplasmic reticulum (M00415)
- beta-Oxidation, peroxisome, VLCFA (M00861)
